Organism: Roseitalea porphyridii. Proteins placed by automatic annotation (unreviewed entries).

Sub-pathway: isopentenyl diphosphate from 1-deoxy-D-xylulose 5-phosphate
Step 3 of 6: 4-(cytidine 5'-diphospho)-2-C-methyl-D-erythritol kinase (EC 2.7.1.148). Genes: ispE (E0E05_04585, A0A4P6V5P3)
  4-CDP-2-C-methyl-D-erythritol + ATP = 4-CDP-2-C-methyl-D-erythritol 2-phosphate + ADP + H(+) [RHEA:18437]
Step 4 of 6: 2-C-methyl-D-erythritol 2,4-cyclodiphosphate synthase (EC 4.6.1.12); 2-C-methyl-D-erythritol 4-phosphate cytidylyltransferase (EC 2.7.7.60). Genes: ispDF (E0E05_08915, A0A4P6V7G1)
  4-CDP-2-C-methyl-D-erythritol 2-phosphate = 2-C-methyl-D-erythritol 2,4-cyclic diphosphate + CMP [RHEA:23864]
  2-C-methyl-D-erythritol 4-phosphate + CTP + H(+) = 4-CDP-2-C-methyl-D-erythritol + diphosphate [RHEA:13429]
Step 5 of 6: (E)-4-hydroxy-3-methylbut-2-enyl-diphosphate synthase (flavodoxin) (EC 1.17.7.3). Genes: ispG (E0E05_00750, A0A4V1A3I6)
  (2E)-4-hydroxy-3-methylbut-2-enyl diphosphate + oxidized [flavodoxin] + H2O + 2 H(+) = 2-C-methyl-D-erythritol 2,4-cyclic diphosphate + reduced [flavodoxin] [RHEA:43604]
Step 6 of 6: 4-hydroxy-3-methylbut-2-enyl diphosphate reductase (EC 1.17.7.4). Genes: ispH (E0E05_04860, A0A4P6UY78)
  isopentenyl diphosphate + 2 oxidized [2Fe-2S]-[ferredoxin] + H2O = (2E)-4-hydroxy-3-methylbut-2-enyl diphosphate + 2 reduced [2Fe-2S]-[ferredoxin] + 2 H(+) [RHEA:24488]
  dimethylallyl diphosphate + 2 oxidized [2Fe-2S]-[ferredoxin] + H2O = (2E)-4-hydroxy-3-methylbut-2-enyl diphosphate + 2 reduced [2Fe-2S]-[ferredoxin] + 2 H(+) [RHEA:24825]

Pathway: isopentenyl diphosphate biosynthesis via DXP pathway (isoprenoid biosynthesis) in Roseitalea porphyridii.
